A KEGG organism pathway
Organism: Polyodon spathula (Mississippi paddlefish) (Eukaryotes > Animals > Fishes > other Actinopterygii)
Derived from the reference map by orthology, which does not show that the pathway is active here.

Interactions and regulation (reference wiring, genes placed by orthology):
* 121295627 [EGF]/121322456 [EGF] activates 121313118 [EGFR]/121314598 [EGFR].
* 121313118 [EGFR]/121314598 [EGFR] activates plcg1 group (plcg1, 121307815 [PLCG1], 121312797 [PLCG1], 121314271 [PLCG1], 121295981 [PLCG2], 121296706 [PLCG2], 121325734 [PLCG2]), 121301711 [STAT5B]/121324059 [STAT5B], crk/121297140 [CRK]/121299985 [CRK] and shc1 group (shc1, shc2, 121302023 [SHC3], 121315808 [SHC3], 121294465 [SHC4], 121298902 [SHC4]) by phosphorylation.
* 121313118 [EGFR]/121314598 [EGFR] activates 121297902 [SRC]/121319190 [SRC] and 121295867 [GRB2]/121296442 [GRB2].
* plcg1 group is linked to 121295509 [CAMK2] group (121295509 [CAMK2], 121296837 [CAMK2], 121303013 [CAMK2], 121321778 [CAMK2], 121322582 [CAMK2], 121323838 [CAMK2], 121325571 [CAMK2]) via D-myo-Inositol 1,4,5-trisphosphate.
* plcg1 group is linked to prkcg group (prkcg, 121295549 [PRKCA], 121296360 [PRKCA], 121300719 [PRKCB], 121331034 [PRKCB]) via Diacylglycerol.
* 121297902 [SRC]/121319190 [SRC] activates 121313706 [PTK2]/121315174 [PTK2] by phosphorylation.
* crk/121297140 [CRK]/121299985 [CRK] activates abl1/abl2.
* shc1 group activates 121295867 [GRB2]/121296442 [GRB2].
* 121295867 [GRB2]/121296442 [GRB2] activates sos2/121316389 [SOS]/121316886 [SOS].
* sos2/121316389 [SOS]/121316886 [SOS] activates hrasb group (hrasb, 121294911 [HRAS], 121318385 [KRAS], 121319713 [KRAS], 121300074 [NRAS], 121300091 [NRAS]).
* hrasb group activates araf group (araf, 121318501 [BRAF], 121319596 [BRAF], 121297980 [RAF1], 121328554 [RAF1], 121305491 [ARAF]).
* araf group activates map2k1 group (map2k1, map2k2a, 121294557 [MAP2K1], 121304127 [MAP2K1], 121301294 [MAP2K2]) by phosphorylation.
* map2k1 group activates mapk3 group (mapk3, 121297147 [ERK], 121305215 [ERK], 121307738 [ERK]) by phosphorylation.
* mapk3 group activates 121298159 [MYC]/121307859 [MYC]/121314608 [MYC] and elk1 by phosphorylation.
* 121295867 [GRB2]/121296442 [GRB2] activates 121297028 [GAB1]/121321037 [GAB1].
* 121297028 [GAB1]/121321037 [GAB1] activates 121305638 [PIK3CA_B_D] group (121305638 [PIK3CA_B_D], 121323116 [PIK3CA_B_D], 121323146 [PIK3CA_B_D], 121326758 [PIK3CA_B_D], 121327018 [PIK3CA_B_D], 121328810 [PIK3CA_B_D], 121329032 [PIK3CA_B_D], 121300582 [PIK3R1_2_3], 121300755 [PIK3R1_2_3], 121301490 [PIK3R1_2_3], 121317026 [PIK3R1_2_3], 121326688 [PIK3R1_2_3], 121330558 [PIK3R1_2_3]).
* 121305638 [PIK3CA_B_D] group is linked to akt1 group (akt1, 121303838 [AKT], 121304828 [AKT], 121316056 [AKT], 121317179 [AKT], 121330210 [AKT]) via Phosphatidylinositol-3,4,5-trisphosphate.
* akt1 group activates 121328756 [MTOR]/121328834 [MTOR] by phosphorylation.
* akt1 group inhibits badb, gsk3ba/121327778 [GSK3B], 121318617 [CDKN1B]/121319555 [CDKN1B] and cdkn1d/121299757 [CDKN1A]/121304756 [CDKN1A] by phosphorylation.
* 121328756 [MTOR]/121328834 [MTOR] activates rps6kb1a/121302105 [RPS6KB] by phosphorylation.
* 121328756 [MTOR]/121328834 [MTOR] inhibits 121302217 [EIF4EBP1]/121303227 [EIF4EBP1] by phosphorylation.
* 121313118 [EGFR]/121314598 [EGFR] activates plcg1 group, cbl group (cbl, 121302617 [CBL], 121298777 [CBLB], 121302581 [CBLB]), 121301711 [STAT5B]/121324059 [STAT5B] and crk/121297140 [CRK]/121299985 [CRK] by phosphorylation.
* 121313118 [EGFR]/121314598 [EGFR] activates 121297902 [SRC]/121319190 [SRC] and 121295867 [GRB2]/121296442 [GRB2].
* tgfa activates 121313118 [EGFR]/121314598 [EGFR].
* 121298634 [AREG] activates 121313118 [EGFR]/121314598 [EGFR].
* 121298629 [EREG]/121319701 [EREG] activates 121313118 [EGFR]/121314598 [EGFR] and 121322455 [ERBB4]/121323145 [ERBB4].
* 121322455 [ERBB4]/121323145 [ERBB4] activates shc1 group by phosphorylation.
* 121322455 [ERBB4]/121323145 [ERBB4] activates 121295867 [GRB2]/121296442 [GRB2] and 121305638 [PIK3CA_B_D] group.
* 121322455 [ERBB4]/121323145 [ERBB4] activates 121301711 [STAT5B]/121324059 [STAT5B] by phosphorylation.
* 121301839 [ERBB2]/121324586 [ERBB2] activates shc1 group by phosphorylation.
* 121301839 [ERBB2]/121324586 [ERBB2] activates 121295867 [GRB2]/121296442 [GRB2].
* pak1 group (pak1, pak2b, 121295659 [PAK3], 121318651 [PAK3], 121303835 [PAK4], 121304944 [PAK4], 121315925 [PAK5], 121317050 [PAK5], 121323827 [PAK6], 121329551 [PAK6]) acts indirectly on map2k7/121295451 [MAP2K4]/121296282 [MAP2K4].
* map2k7/121295451 [MAP2K4]/121296282 [MAP2K4] activates mapk9 group (mapk9, 121301569 [JNK], 121316125 [JNK], 121321798 [JNK], 121324174 [JNK], 121325682 [JNK]) by phosphorylation.
* mapk9 group activates 121303585 [JUN] group (121303585 [JUN], 121314498 [JUN], 121327132 [JUN], 121330935 [JUN]) and elk1 by phosphorylation.
* 121301047 [NRG1]/121316650 [NRG1] activates erbb3a and 121322455 [ERBB4]/121323145 [ERBB4].
* erbb3a activates 121305638 [PIK3CA_B_D] group.
* nrg2a/121297251 [NRG2] activates erbb3a and 121322455 [ERBB4]/121323145 [ERBB4].
* The complex of erbb3a + 121301839 [ERBB2]/121324586 [ERBB2] activates shc1 group by phosphorylation.
* The complex of erbb3a + 121301839 [ERBB2]/121324586 [ERBB2] activates 121295867 [GRB2]/121296442 [GRB2].
* 121321428 [NRG3]/121325152 [NRG3] activates 121322455 [ERBB4]/121323145 [ERBB4].
* 121298921 [NRG4] activates 121322455 [ERBB4]/121323145 [ERBB4].
* The complex of 121322455 [ERBB4]/121323145 [ERBB4] + 121301839 [ERBB2]/121324586 [ERBB2] activates shc1 group by phosphorylation.
* The complex of 121322455 [ERBB4]/121323145 [ERBB4] + 121301839 [ERBB2]/121324586 [ERBB2] activates 121295867 [GRB2]/121296442 [GRB2] and 121305638 [PIK3CA_B_D] group.

Genes:
* 121305638: phosphatidylinositol 4,5-bisphosphate 3-kinase catalytic subunit alpha isoform-like [K00922; EC 2.7.1.153]
* 121323116: phosphatidylinositol 4,5-bisphosphate 3-kinase catalytic subunit alpha isoform-like [K00922; EC 2.7.1.153]
* 121323146: phosphatidylinositol 4,5-bisphosphate 3-kinase catalytic subunit beta isoform-like [K00922; EC 2.7.1.153]
* 121326758: phosphatidylinositol 4,5-bisphosphate 3-kinase catalytic subunit beta isoform-like isoform X1 [K00922; EC 2.7.1.153]
* 121327018: phosphatidylinositol 4,5-bisphosphate 3-kinase catalytic subunit alpha isoform [K00922; EC 2.7.1.153]
* 121328810: phosphatidylinositol 4,5-bisphosphate 3-kinase catalytic subunit delta isoform-like [K00922; EC 2.7.1.153]
* 121329032: phosphatidylinositol 4,5-bisphosphate 3-kinase catalytic subunit delta isoform-like [K00922; EC 2.7.1.153]
* plcg1 (121297987): 1-phosphatidylinositol 4,5-bisphosphate phosphodiesterase gamma-1 isoform X1 [K01116; EC 3.1.4.11]
* 121307815: 1-phosphatidylinositol 4,5-bisphosphate phosphodiesterase gamma-1-like [K01116; EC 3.1.4.11]
* 121312797: 1-phosphatidylinositol 4,5-bisphosphate phosphodiesterase gamma-1-like isoform X1 [K01116; EC 3.1.4.11]
* 121314271: 1-phosphatidylinositol 4,5-bisphosphate phosphodiesterase gamma-1-like [K01116; EC 3.1.4.11]
* badb (121310102): BCL2 associated agonist of cell death b isoform X1 [K02158]
* 121300582: phosphatidylinositol 3-kinase regulatory subunit alpha-like isoform X1 [K02649]
* 121300755: phosphatidylinositol 3-kinase regulatory subunit gamma-like isoform X1 [K02649]
* 121301490: phosphatidylinositol 3-kinase regulatory subunit gamma-like isoform X1 [K02649]
* 121317026: phosphatidylinositol 3-kinase regulatory subunit alpha isoform X1 [K02649]
* 121326688: phosphatidylinositol 3-kinase regulatory subunit gamma isoform X1 [K02649]
* 121330558: phosphatidylinositol 3-kinase regulatory subunit gamma-like isoform X1 [K02649]
* 121295549: protein kinase C alpha type isoform X1 [K02677; EC 2.7.11.13]
* 121296360: protein kinase C alpha type-like isoform X1 [K02677; EC 2.7.11.13]
* 121294911: GTPase HRas [K02833]
* hrasb (121330312): HRas proto-oncogene, GTPase b [K02833]
* gsk3ba (121320753): glycogen synthase kinase-3 beta isoform X1 [K03083; EC 2.7.11.26]
* 121327778: glycogen synthase kinase-3 beta-like isoform X1 [K03083; EC 2.7.11.26]
* 121316389: son of sevenless [K03099]
* 121316886: son of sevenless [K03099]
* sos2 (121323793): son of sevenless homolog 2 [K03099]
* 121295627: pro-epidermal growth factor-like isoform X1 [K04357]
* 121322456: pro-epidermal growth factor-like [K04357]
* 121313118: epidermal growth factor receptor-like isoform X1 [K04361; EC 2.7.10.1]
* 121314598: epidermal growth factor receptor-like [K04361; EC 2.7.10.1]
* 121295867: growth factor receptor-bound protein 2 [K04364]
* 121296442: growth factor receptor-bound protein 2 [K04364]
* 121318501: serine/threonine-protein kinase B-raf-like isoform X1 [K04365; EC 2.7.11.1]
* 121319596: serine/threonine-protein kinase B-raf-like isoform X1 [K04365; EC 2.7.11.1]
* 121297980: RAF proto-oncogene serine/threonine-protein kinase-like isoform X1 [K04366; EC 2.7.11.1]
* 121328554: RAF proto-oncogene serine/threonine-protein kinase-like isoform X1 [K04366; EC 2.7.11.1]
* 121294557: dual specificity mitogen-activated protein kinase kinase 1-like [K04368; EC 2.7.12.2]
* map2k1 (121298929): dual specificity mitogen-activated protein kinase kinase 1 [K04368; EC 2.7.12.2]
* 121304127: dual specificity mitogen-activated protein kinase kinase 1-like [K04368; EC 2.7.12.2]
* map2k2a (121300828): dual specificity mitogen-activated protein kinase kinase 2a [K04369; EC 2.7.12.2]
* 121301294: dual specificity mitogen-activated protein kinase kinase 2 [K04369; EC 2.7.12.2]
* 121297147: mitogen-activated protein kinase 1-like [K04371; EC 2.7.11.24]
* 121305215: mitogen-activated protein kinase 1-like [K04371; EC 2.7.11.24]
* mapk3 (121306857): mitogen-activated protein kinase 3 isoform X1 [K04371; EC 2.7.11.24]
* 121307738: mitogen-activated protein kinase 1 [K04371; EC 2.7.11.24]
* elk1 (121305541): ETS domain-containing protein Elk-1 [K04375]
* 121298159: transcriptional regulator Myc-B-like [K04377]
* 121307859: transcriptional regulator Myc-B-like [K04377]
* 121314608: transcriptional regulator Myc-like [K04377]
* pak1 (121302719): serine/threonine-protein kinase PAK 1 [K04409; EC 2.7.11.1]
* pak2b (121323087): serine/threonine-protein kinase PAK 2b [K04410; EC 2.7.11.1]
* 121295451: dual specificity mitogen-activated protein kinase kinase 4 isoform X1 [K04430; EC 2.7.12.2]
* 121296282: dual specificity mitogen-activated protein kinase kinase 4-like isoform X1 [K04430; EC 2.7.12.2]
* map2k7 (121309118): dual specificity mitogen-activated protein kinase kinase 7 isoform X1 [K04431; EC 2.7.12.2]
* 121297140: C-crk adapter molecule crk [K04438]
* 121299985: C-crk adapter molecule crk [K04438]
* crk (121308658): adapter molecule crk isoform X1 [K04438]
* mapk9 (121296957): mitogen-activated protein kinase 9 isoform X1 [K04440; EC 2.7.11.24]
* 121301569: mitogen-activated protein kinase 10 isoform X1 [K04440; EC 2.7.11.24]
* 121316125: mitogen-activated protein kinase 10-like isoform X1 [K04440; EC 2.7.11.24]
* 121321798: mitogen-activated protein kinase 8-like isoform X1 [K04440; EC 2.7.11.24]
* 121324174: mitogen-activated protein kinase 9-like isoform X1 [K04440; EC 2.7.11.24]
* 121325682: mitogen-activated protein kinase 8 isoform X1 [K04440; EC 2.7.11.24]
* 121303585: transcription factor AP-1-like [K04448]
* 121314498: transcription factor AP-1-like [K04448]
* 121327132: transcription factor AP-1-like [K04448]
* 121330935: transcription factor AP-1-like [K04448]
* 121303838: RAC-beta serine/threonine-protein kinase [K04456; EC 2.7.11.1]
* 121304828: RAC-beta serine/threonine-protein kinase-like isoform X1 [K04456; EC 2.7.11.1]
* 121316056: RAC-gamma serine/threonine-protein kinase-like isoform X1 [K04456; EC 2.7.11.1]
* 121317179: RAC-gamma serine/threonine-protein kinase [K04456; EC 2.7.11.1]
* akt1 (121324176): RAC-alpha serine/threonine-protein kinase [K04456; EC 2.7.11.1]
* 121330210: RAC-alpha serine/threonine-protein kinase [K04456; EC 2.7.11.1]
* 121295509: calcium/calmodulin-dependent protein kinase type II subunit delta isoform X1 [K04515; EC 2.7.11.17]
* 121296837: calcium/calmodulin-dependent protein kinase type II subunit alpha isoform X1 [K04515; EC 2.7.11.17]
* 121303013: calcium/calmodulin-dependent protein kinase type II subunit beta-like [K04515; EC 2.7.11.17]
* 121321778: calcium/calmodulin-dependent protein kinase type II subunit gamma-like isoform X1 [K04515; EC 2.7.11.17]
* 121322582: calcium/calmodulin-dependent protein kinase type II delta 1 chain isoform X1 [K04515; EC 2.7.11.17]
* 121323838: calcium/calmodulin-dependent protein kinase type II subunit alpha-like [K04515; EC 2.7.11.17]
* 121325571: calcium/calmodulin-dependent protein kinase type II subunit gamma isoform X1 [K04515; EC 2.7.11.17]
* 121302105: ribosomal protein S6 kinase beta-2-like [K04688; EC 2.7.11.1]
* rps6kb1a (121308414): ribosomal protein S6 kinase beta-1 [K04688; EC 2.7.11.1]
* 121302617: E3 ubiquitin-protein ligase CBL-B-A-like [K04707; EC 2.3.2.27]
* cbl (121309453): E3 ubiquitin-protein ligase CBL isoform X1 [K04707; EC 2.3.2.27]
* 121301839: receptor tyrosine-protein kinase erbB-2-like isoform X1 [K05083; EC 2.7.10.1]
* 121324586: receptor tyrosine-protein kinase erbB-2-like [K05083; EC 2.7.10.1]
* erbb3a (121309044): receptor tyrosine-protein kinase erbB-3a [K05084; EC 2.7.10.1]
* 121322455: receptor tyrosine-protein kinase erbB-4-like isoform X1 [K05085; EC 2.7.10.1]
* 121323145: receptor tyrosine-protein kinase erbB-4-like isoform X1 [K05085; EC 2.7.10.1]
* 121301047: pro-neuregulin-1, membrane-bound isoform-like isoform X1 [K05455]
* 121316650: pro-neuregulin-1, membrane-bound isoform-like isoform X1 [K05455]
* 121297251: pro-neuregulin-2, membrane-bound isoform-like isoform X1 [K05456]
* nrg2a (121324625): neuregulin 2a isoform X1 [K05456]
* 121321428: pro-neuregulin-3, membrane-bound isoform-like [K05457]
* 121325152: pro-neuregulin-3, membrane-bound isoform-like [K05457]
* 121298921: pro-neuregulin-4, membrane-bound isoform-like [K05458]
* 121297902: proto-oncogene tyrosine-protein kinase Src-like isoform X1 [K05704; EC 2.7.10.2]
* 121319190: proto-oncogene tyrosine-protein kinase Src-like [K05704; EC 2.7.10.2]
* 121313706: focal adhesion kinase 1-like isoform X1 [K05725; EC 2.7.10.2]
* 121315174: focal adhesion kinase 1 isoform X1 [K05725; EC 2.7.10.2]
* 121295659: serine/threonine-protein kinase PAK 3 isoform X1 [K05733; EC 2.7.11.1]
* 121318651: serine/threonine-protein kinase PAK 3-like isoform X1 [K05733; EC 2.7.11.1]
* 121303835: serine/threonine-protein kinase PAK 4-like [K05734; EC 2.7.11.1]
* 121304944: serine/threonine-protein kinase PAK 4-like [K05734; EC 2.7.11.1]
* 121323827: serine/threonine-protein kinase PAK 6 [K05735; EC 2.7.11.1]
* 121329551: serine/threonine-protein kinase PAK 4-like isoform X1 [K05735; EC 2.7.11.1]
* 121315925: serine/threonine-protein kinase PAK 5-like isoform X1 [K05736; EC 2.7.11.1]
* 121317050: serine/threonine-protein kinase PAK 5-like isoform X1 [K05736; EC 2.7.11.1]
* 121295981: 1-phosphatidylinositol 4,5-bisphosphate phosphodiesterase gamma-2-like isoform X1 [K05859; EC 3.1.4.11]
* 121296706: 1-phosphatidylinositol 4,5-bisphosphate phosphodiesterase gamma-2-like [K05859; EC 3.1.4.11]
* 121325734: 1-phosphatidylinositol 4,5-bisphosphate phosphodiesterase gamma-2-like isoform X1 [K05859; EC 3.1.4.11]
* shc1 (121307017): SHC-transforming protein 1 [K06279]
* abl1 (121309712): tyrosine-protein kinase ABL1 isoform X1 [K06619; EC 2.7.10.2]
* 121318617: cyclin-dependent kinase inhibitor 1B [K06624]
* 121319555: cyclin-dependent kinase inhibitor 1B [K06624]
* 121299757: cyclin-dependent kinase inhibitor 1A [K06625]
* 121304756: cyclin-dependent kinase inhibitor 1A [K06625]
* cdkn1d (121317833): cyclin-dependent kinase inhibitor 1D [K06625]
* 121328756: serine/threonine-protein kinase mTOR isoform X1 [K07203; EC 2.7.11.1]
* 121328834: serine/threonine-protein kinase mTOR-like isoform X1 [K07203; EC 2.7.11.1]
* 121302217: eukaryotic translation initiation factor 4E-binding protein 1-like [K07205]
* 121303227: eukaryotic translation initiation factor 4E-binding protein 1-like [K07205]
* 121318385: GTPase KRas [K07827]
* 121319713: GTPase KRas [K07827]
* 121300074: GTPase NRas [K07828]
* 121300091: GTPase NRas [K07828]
* tgfa (121303033): protransforming growth factor alpha [K08774]
* 121305491: serine/threonine-protein kinase A-Raf-like [K08845; EC 2.7.11.1]
* araf (121329240): serine/threonine-protein kinase A-Raf [K08845; EC 2.7.11.1]
* abl2 (121331249): tyrosine-protein kinase ABL2 isoform X1 [K08887; EC 2.7.10.2]
* 121297028: GRB2-associated-binding protein 1-like isoform X1 [K09593]
* 121321037: GRB2-associated-binding protein 1-like isoform X1 [K09593]
* 121298634: amphiregulin-like [K09782]
* 121298629: proepiregulin-like [K09784]
* 121319701: proepiregulin-like isoform X1 [K09784]
* 121301711: signal transducer and activator of transcription 5B-like [K11224]
* 121324059: signal transducer and activator of transcription 5B-like isoform X1 [K11224]
* shc2 (121301327): SHC-transforming protein 2 [K17447]
* 121302023: SHC-transforming protein 3-like isoform X1 [K17448]
* 121315808: SHC-transforming protein 3-like isoform X1 [K17448]
* 121294465: SHC-transforming protein 4-like isoform X1 [K17449]
* 121298902: SHC-transforming protein 3-like isoform X1 [K17449]
* 121300719: protein kinase C beta type isoform X1 [K19662; EC 2.7.11.13]
* 121331034: protein kinase C beta type-like isoform X1 [K19662; EC 2.7.11.13]
* prkcg (121302494): protein kinase C alpha type [K19663; EC 2.7.11.13]
* 121298777: E3 ubiquitin-protein ligase CBL-B-like isoform X1 [K22517; EC 2.3.2.27]
* 121302581: E3 ubiquitin-protein ligase CBL-B-like [K22517; EC 2.3.2.27]

Name of this pathway: ErbB signaling pathway - Polyodon spathula (Mississippi paddlefish)
KEGG pathway pspa04012
Class: Environmental Information Processing > Signal transduction
